Wnt signaling pathway - Meleagris gallopavo (turkey)
KEGG pathway mgp04310
Organism: Meleagris gallopavo (turkey) (Eukaryotes > Animals > Birds > Galliformes)
Genes are placed on KEGG's reference pathway by orthology. The organism may not use every step.
Class: Environmental Information Processing > Signal transduction

Interactions and regulation (reference wiring, genes placed by orthology):
  RSPO1 group (RSPO1, RSPO2, RSPO3, RSPO4) is linked to LGR4/LGR5/LGR6 (relation type not given).
  RSPO1 group inhibits RNF43 and ZNRF3.
  ZNRF3 inhibits FZD2 group (FZD2, FZD3, FZD4, FZD5, FZD8, FZD6, FZD7, FZD1, FZD9, FZD10, 104916481 [FZD1_7]).
  FZD2 group acts indirectly on DVL3/DVL1.
  DVL3/DVL1 inhibits GSK3B.
  DVL3/DVL1 binds CSNK2A1/CSNK2A2.
  GSK3B binds LOC146544766.
  GSK3B inhibits CTNNB1 by phosphorylation.
  LOC146544766 binds DVL3/DVL1.
  CTNNB1 activates TCF7 group (TCF7, TCF7L1, TCF7L2, LEF1).
  TCF7 group induces expression of MYC, JUN, CCND1/CCND2/CCND3, PPARD and MMP7.
  RNF43 inhibits FZD2 group.
  PORCN activates WNT2 group (WNT2, WNT2B, WNT3A, WNT3, WNT4, WNT5B, WNT5A, WNT6, WNT7B, WNT7A, WNT8A, WNT8B, WNT9A, WNT9B, WNT10A, WNT11, WNT16, WNT1, 100538380 [WNT11]).
  WNT2 group activates FZD2 group and LRP6/LRP5.
  LRP6/LRP5 binds FZD2 group.
  CER1 inhibits WNT2 group.
  NOTUM inhibits WNT2 group.
  SERPINF1 inhibits LRP6/LRP5.
  SFRP1 group (SFRP1, SFRP2, FRZB, SFRP4, SFRP5) inhibits WNT2 group and FZD2 group.
  PRKACB binds PSEN1.
  PRKACB inhibits GSK3B.
  PRKACB phosphorylates CTNNB1.
  PSEN1 activates CTNNB1.
  CSNK1A1 binds AXIN1/AXIN2 and CTNNB1.
  AXIN1/AXIN2 binds CSNK1E, DVL3/DVL1, GSK3B, APC/APC2/104915165 [APC] and CTNNB1.
  APC/APC2/104915165 [APC] binds CTNNB1 and DVL3/DVL1.
  LZTS2 inhibits CTNNB1.
  MAP3K7 phosphorylates NLK.
  NLK inhibits TCF7 group by phosphorylation.
  SIRT1 inhibits CTNNB1.
  RUVBL1 binds TCF7 group and CTNNB1.
  CREBBP/EP300 binds TCF7 group.
  WIF1 inhibits WNT2 group.
  DKK2 inhibits LRP6/LRP5.
  SOST inhibits LRP6/LRP5.
  BAMBI activates LRP6/LRP5 and FZD2 group by binding.
  BAMBI activates DVL3/DVL1.
  APCDD1/APCDD1L inhibits WNT2 group and LRP6/LRP5.
  NKD1 activates DVL3/DVL1.
  NKD1 inhibits DVL3/DVL1.
  DVL3/DVL1 acts indirectly on RAC1/RAC2/RAC3.
  DVL3/DVL1 binds VANGL2/VANGL1 and PRICKLE2/PRICKLE1/109370400 [PRICKLE].
  PRICKLE2/PRICKLE1/109370400 [PRICKLE] binds VANGL2/VANGL1.
  RAC1/RAC2/RAC3 activates MAPK9/MAPK10/MAPK8.
  SENP2 inhibits DVL3/DVL1.
  APC/APC2/104915165 [APC] binds SKP1.
  SKP1 binds TBL1X/TBL1XR1.
  TBL1X/TBL1XR1 binds APC/APC2/104915165 [APC].
  TBL1X/TBL1XR1 ubiquitinates CTNNB1.
  SIAH1 binds CACYBP and CTNNB1.
  CACYBP binds SKP1.
  BTRC/FBXW11 ubiquitinates CTNNB1.
  BTRC/FBXW11 binds SKP1.
  SKP1 binds CUL1.
  CUL1 binds RBX1.
  CTNNBIP1 inhibits CTNNB1.
  LOC146544721/LOC146544722 inhibits TCF7 group.
  CTBP2/CTBP1/LOC100540086 inhibits TCF7 group.
  TLE3 group (TLE3, TLE2, TLE1, LOC100544843, LOC100546688) inhibits TCF7 group.
  CTNND2 inhibits TCF7 group.
  RHOA acts indirectly on MAPK9/MAPK10/MAPK8.
  RHOA dissociates from DAAM1/DAAM2.
  RHOA activates ROCK2.
  DAAM1/DAAM2 binds DVL3/DVL1.
  WNT11/100538380 [WNT11] activates FZD2 group.
  FZD2 group binds GPC4, ROR1/ROR2 and RYK/104912645 [RYK].
  INVS binds DVL3/DVL1.
  WNT5B/WNT5A activates FZD2 group.
  FZD2 group acts indirectly on PLCB4 group (PLCB4, PLCB1, PLCB2, 100548128 [PLCB]).
  PLCB4 group is linked to CAMK2D group (CAMK2D, CAMK2G, CAMK2B, CAMK2A), PPP3CC group (PPP3CC, PPP3CB, PPP3CA, PPP3R1) and PRKCA/PRKCB via Calcium cation.
  PPP3CC group dephosphorylates NFATC1/NFATC2/NFATC3.

Genes:
  PORCN (104915865): protein-serine O-palmitoleoyltransferase porcupine [K00181; EC 2.3.1.250]
  WNT2 (100545665): LOW QUALITY PROTEIN: protein Wnt-2 [K00182]
  WNT2B (100551435): protein Wnt-2b [K00182]
  WNT3A (100547574): protein Wnt-3a [K00312]
  WNT3 (100549905): protein Wnt-3b [K00312]
  WNT4 (100547391): protein Wnt-4 [K00408]
  WNT5B (100544120): protein Wnt-5b [K00444]
  WNT5A (100546517): protein Wnt-5a [K00444]
  WNT6 (100540128): protein Wnt-6 isoform X1 [K00445]
  WNT7B (100542203): protein Wnt-7b [K00572]
  WNT7A (100542958): protein Wnt-7a [K00572]
  WNT8A (100539004): LOW QUALITY PROTEIN: protein Wnt-8a [K00714]
  WNT8B (100545216): protein Wnt-8b [K00714]
  WNT9A (100540276): protein Wnt-9a [K01064]
  WNT9B (100549597): protein Wnt-9b [K01064]
  WNT10A (100539047): protein Wnt-10a [K01357]
  100538380: protein Wnt-11b-like isoform X1 [K01384]
  WNT11 (100544486): protein Wnt-11 [K01384]
  MMP7 (100543554): matrilysin [K01397; EC 3.4.24.23]
  WNT16 (100544116): protein Wnt-16 [K01558]
  CER1 (100538656): cerberus 1 [K01645]
  WIF1 (100545355): WNT inhibitory factor 1 [K01691]
  APC (100543145): adenomatosis polyposis coli protein [K02085]
  APC2 (100544685): LOW QUALITY PROTEIN: adenomatous polyposis coli protein 2 [K02085]
  104915165: adenomatous polyposis coli protein [K02085]
  CTNNB1 (100541972): catenin beta-1 isoform X1 [K02105]
  AXIN1 (100539162): axin 1 [K02157]
  DKK2 (100543558): dickkopf 1/2/4 [K02165]
  SFRP1 (100548875): secreted frizzled-related protein 1 [K02166]
  SFRP2 (100545830): secreted frizzled-related protein 2 [K02176]
  SFRP4 (100547326): secreted frizzled-related protein 4 [K02185]
  SFRP5 (100547791): secreted frizzled-related protein 5 isoform X2 [K02222]
  FZD2 (100550954): frizzled-2 [K02235]
  FZD3 (100539241): LOW QUALITY PROTEIN: frizzled-3 [K02329]
  DVL3 (100542700): LOW QUALITY PROTEIN: segment polarity protein dishevelled homolog DVL-3 [K02353]
  DVL1 (100542715): segment polarity protein dishevelled homolog DVL-1 isoform X1 [K02353]
  FZD4 (100551449): frizzled-4 [K02354]
  FZD5 (100538891): frizzled-5 [K02375]
  FZD8 (100550240): frizzled-8 [K02375]
  FZD6 (100548950): frizzled-6 [K02376]
  FZD7 (100550955): frizzled-7 [K02432]
  FZD1 (104911467): frizzled-1 [K02432]
  104916481: frizzled-1-like [K02432]
  TCF7 (100544924): transcription factor 7 [K02620]
  PRKCA (100541727): protein kinase C alpha type isoform X1 [K02677; EC 2.7.11.13]
  FZD9 (100547034): frizzled-9 [K02842]
  FZD10 (100549231): frizzled-10 [K02842]
  LRP6 (100544535): low-density lipoprotein receptor-related protein 6 isoform X1 [K03068]
  LRP5 (100548748): low-density lipoprotein receptor-related protein 5 [K03068]
  GSK3B (100545864): glycogen synthase kinase-3 beta isoform X1 [K03083; EC 2.7.11.26]
  SKP1 (100544772): S-phase kinase-associated protein 1 [K03094]
  LOC146544766 (146544766): frequently rearranged in advanced T-cell lymphomas 2 [K03096]
  CSNK2A1 (100539111): casein kinase II subunit alpha [K03097; EC 2.7.11.1]
  CSNK2A2 (100543840): casein kinase II subunit alpha' [K03097; EC 2.7.11.1]
  WNT1 (104916364): protein Wnt-1 [K03209]
  NKD1 (100548151): naked cuticle [K03213]
  SENP2 (104912646): LOW QUALITY PROTEIN: sentrin-specific protease 2 [K03345; EC 3.4.22.68]
  CUL1 (100540218): cullin-1 [K03347]
  BTRC (100545331): F-box/WD repeat-containing protein 1A isoform X1 [K03362]
  FBXW11 (100551173): F-box/WD repeat-containing protein 11 isoform X1 [K03362]
  RBX1 (100543550): E3 ubiquitin-protein ligase RBX1 [K03868; EC 2.3.2.32]
  LGR5 (100549342): leucine-rich repeat-containing G-protein coupled receptor 5 [K04308]
  LGR4 (100547167): LOW QUALITY PROTEIN: leucine-rich repeat-containing G-protein coupled receptor 4 [K04309]
  PRKACB (100548554): LOW QUALITY PROTEIN: cAMP-dependent protein kinase catalytic subunit beta [K04345; EC 2.7.11.11]
  PPP3CC (100543188): serine/threonine-protein phosphatase 2B catalytic subunit gamma isoform-like [K04348; EC 3.1.3.16]
  PPP3CB (100543676): protein phosphatase 3, catalytic subunit, beta isozyme [K04348; EC 3.1.3.16]
  PPP3CA (100547009): protein phosphatase 3, catalytic subunit, alpha isozyme [K04348; EC 3.1.3.16]
  MYC (100547931): myc proto-oncogene protein [K04377]
  AXIN2 (100541268): axin 2 [K04385]
  RAC1 (100548156): ras-related C3 botulinum toxin substrate 1 [K04392]
  MAP3K7 (100539749): mitogen-activated protein kinase kinase kinase 7 isoform X1 [K04427; EC 2.7.11.25]
  MAPK9 (100541011): mitogen-activated protein kinase 9 isoform X1 [K04440; EC 2.7.11.24]
  MAPK10 (100542628): mitogen-activated protein kinase 10 isoform X1 [K04440; EC 2.7.11.24]
  MAPK8 (100547737): mitogen-activated protein kinase 8 isoform X2 [K04440; EC 2.7.11.24]
  NFATC1 (100545778): nuclear factor of activated T-cells, cytoplasmic 1 isoform X2 [K04446]
  JUN (100548501): transcription factor AP-1 [K04448]
  NLK (100546825): serine/threonine-protein kinase NLK isoform X1 [K04468; EC 2.7.11.24]
  TCF7L1 (104917108): transcription factor 7-like 1 [K04490]
  TCF7L2 (100545943): transcription factor 7-like 2 [K04491]
  LEF1 (100542839): lymphoid enhancer-binding factor 1 [K04492]
  CTNNBIP1 (100543642): beta-catenin-interacting protein 1 (inhibitor of beta-catenin and Tcf-4) [K04493]
  LOC146544721 (146544721): transcription factor SOX17 (SOX group F) [K04495]
  LOC146544722 (146544722): transcription factor SOX17 (SOX group F) [K04495]
  LOC100540086 (100540086): C-terminal-binding protein 2 [K04496; EC 1.1.1.428]
  CTBP2 (100544762): C-terminal-binding protein 2 isoform X2 [K04496; EC 1.1.1.428]
  CTBP1 (100547166): C-terminal-binding protein 1 [K04496; EC 1.1.1.428]
  LOC100544843 (100544843): transducin-like enhancer protein 4 [K04497]
  LOC100546688 (100546688): transducin-like enhancer protein 1 [K04497]
  TLE3 (100548300): LOW QUALITY PROTEIN: transducin-like enhancer protein 3 [K04497]
  TLE2 (104914663): groucho [K04497]
  TLE1 (104915097): transducin-like enhancer protein 1 isoform X5 [K04497]
  CREBBP (100542241): LOW QUALITY PROTEIN: CREB-binding protein [K04498; EC 2.3.1.48]
  EP300 (100543704): histone acetyltransferase p300 [K04498; EC 2.3.1.48]
  RUVBL1 (100550454): ruvB-like 1 [K04499; EC 5.6.2.4]
  CCND1 (100539759): LOW QUALITY PROTEIN: G1/S-specific cyclin-D1 [K04503]
  PPARD (100543645): peroxisome proliferator-activated receptor delta isoform X3 [K04504]
  PSEN1 (100548338): presenilin-1 [K04505; EC 3.4.23.-]
  SIAH1 (100549528): E3 ubiquitin-protein ligase SIAH1 [K04506; EC 2.3.2.27]
  CACYBP (100539252): calcyclin binding protein [K04507]
  TBL1X (100544794): transducin (beta)-like 1 [K04508]
  TBL1XR1 (100547429): transducin (beta)-like 1 [K04508]
  VANGL2 (100543280): vang-like [K04510]
  VANGL1 (100546784): vang-like [K04510]
  PRICKLE2 (100549685): prickle [K04511]
  PRICKLE1 (100549958): prickle [K04511]
  109370400: prickle [K04511]
  DAAM1 (100546650): LOW QUALITY PROTEIN: disheveled-associated activator of morphogenesis 1 [K04512]
  DAAM2 (100548077): disheveled-associated activator of morphogenesis 2 isoform X1 [K04512]
  RHOA (100547488): transforming protein RhoA [K04513]
  CAMK2D (100541354): calcium/calmodulin-dependent protein kinase type II subunit delta isoform X2 [K04515; EC 2.7.11.17]
  CAMK2G (100541823): calcium/calmodulin-dependent protein kinase type II subunit gamma [K04515; EC 2.7.11.17]
  CAMK2B (100546125): calcium/calmodulin-dependent protein kinase type II subunit beta [K04515; EC 2.7.11.17]
  CAMK2A (100550458): calcium/calmodulin-dependent protein kinase type II subunit alpha isoform X1 [K04515; EC 2.7.11.17]
  CELSR1 (100550939): LOW QUALITY PROTEIN: cadherin EGF LAG seven-pass G-type receptor 1 [K04600]
  104917408: cadherin EGF LAG seven-pass G-type receptor 1-like [K04600]
  100547657: LOW QUALITY PROTEIN: cadherin EGF LAG seven-pass G-type receptor 2 [K04601]
  CELSR2 (104916827): LOW QUALITY PROTEIN: cadherin EGF LAG seven-pass G-type receptor 2-like [K04601]
  CELSR3 (100549738): cadherin EGF LAG seven-pass G-type receptor 3 [K04602]
  ROR1 (100551116): inactive tyrosine-protein kinase transmembrane receptor ROR1 [K05122; EC 2.7.10.1]
  ROR2 (100549701): LOW QUALITY PROTEIN: tyrosine-protein kinase transmembrane receptor ROR2 [K05123; EC 2.7.10.1]
  RYK (100541106): inactive tyrosine-protein kinase RYK isoform X1 [K05128; EC 2.7.10.1]
  104912645: tyrosine-protein kinase RYK [K05128; EC 2.7.10.1]
  PLCB4 (100547667): 1-phosphatidylinositol 4,5-bisphosphate phosphodiesterase beta-4 [K05858; EC 3.1.4.11]
  100548128: LOW QUALITY PROTEIN: 1-phosphatidylinositol 4,5-bisphosphate phosphodiesterase beta-1-like [K05858; EC 3.1.4.11]
  PLCB1 (104909532): 1-phosphatidylinositol 4,5-bisphosphate phosphodiesterase beta-1 isoform X1 [K05858; EC 3.1.4.11]
  PLCB2 (664713): 1-phosphatidylinositol 4,5-bisphosphate phosphodiesterase beta-2 [K05858; EC 3.1.4.11]
  PPP3R1 (100549150): serine/threonine-protein phosphatase 2B regulatory subunit [K06268]
  RAC2 (100547045): ras-related C3 botulinum toxin substrate 2 isoform X1 [K07860]
  RAC3 (100544672): ras-related C3 botulinum toxin substrate 3 isoform X1 [K07861]
  GPC4 (100548096): glypican-4 [K08110]
  LGR6 (104914457): leucine-rich repeat-containing G-protein coupled receptor 6 [K08399]
  CSNK1A1 (100544726): casein kinase I isoform X1 [K08957; EC 2.7.11.1]
  CSNK1E (100549806): casein kinase I [K08960; EC 2.7.11.1]
  CCND2 (104909362): G1/S-specific cyclin-D2 [K10151]
  CCND3 (100546832): G1/S-specific cyclin-D3 isoform X2 [K10152]
  BAMBI (100540171): BMP and activin membrane-bound inhibitor [K10162]
  SIRT1 (100540948): NAD-dependent protein deacetylase sirtuin-1 [K11411; EC 2.3.1.286]
  RNF43 (100548872): E3 ubiquitin-protein ligase RNF43 [K15694; EC 2.3.2.27]
  ZNRF3 (100544307): E3 ubiquitin-protein ligase ZNRF3 [K16273; EC 2.3.2.27]
  SOST (100544889): sclerostin [K16834]
  NFATC2 (100542144): nuclear factor of activated T-cells, cytoplasmic 2 [K17332]
  NFATC3 (100545688): nuclear factor of activated T-cells, cytoplasmic 3 [K17333]
  ROCK2 (100538826): rho-associated protein kinase 2 isoform X1 [K17388; EC 2.7.11.39]
  RSPO1 (100540924): R-spondin 1 [K19471]
  SERPINF1 (100551276): pigment epithelium-derived factor [K19614]
  INVS (100550331): inversin [K19626]
  PRKCB (100538953): protein kinase C beta type [K19662; EC 2.7.11.13]
  NOTUM (100545130): palmitoleoyl-protein carboxylesterase NOTUM [K19882; EC 3.1.1.98]
  ANKRD6 (100539596): ankyrin repeat domain-containing protein 6 [K21435]
  CCN4 (100550489): WNT1-inducible-signaling pathway protein 1 isoform X1 [K22471]
  RSPO2 (100539193): R-spondin 2 [K23097]
  RSPO3 (100546850): R-spondin 3 [K23098]
  RSPO4 (104914017): R-spondin 4 [K23099]
  CBY1 (100541848): protein chibby 1 [K23402]
  CTNND2 (100538880): catenin delta-2 [K23491]
  SMAD3 (100544037): mothers against decapentaplegic homolog 3 [K23605]
  FRZB (100540852): secreted frizzled-related protein 3 [K25481]
  CCDC88C (100540229): protein Daple [K25811]
  APCDD1 (100547362): protein APCDD1 [K25812]
  APCDD1L (100550819): protein APCDD1 [K25812]
  LZTS2 (100551468): leucine zipper putative tumor suppressor 2 [K26471]
